Pathway: Amino sugar and nucleotide sugar metabolism - Treponema paraluiscuniculi Cuniculi A
KEGG pathway tpl00520
Organism: Treponema paraluiscuniculi Cuniculi A (Prokaryotes > Bacteria > Spirochaetota > Treponema)
The steps and any description are KEGG's general ones. This genome's genes are matched to them by orthology.
Class: Metabolism > Glycan biosynthesis and metabolism

UDP-MurNAc biosynthesis, Fru-6P => UDP-MurNAc (module M00995, partly present):
(1) D-Fructose 6-phosphate => D-Glucosamine 6-phosphate. L-Glutamine + D-Fructose 6-phosphate <=> L-Glutamate + D-Glucosamine 6-phosphate (R00768, EC 2.6.1.16). Catalysed by glutamine---fructose-6-phosphate transaminase (isomerizing): glmS (TPCCA_0861).
(2) D-Glucosamine 6-phosphate <=> alpha-D-Glucosamine 1-phosphate. Reaction R02060. No gene is listed for this step.
(3) alpha-D-Glucosamine 1-phosphate => N-Acetyl-alpha-D-glucosamine 1-phosphate. Reaction R05332. No gene is listed for this step.
(4) N-Acetyl-alpha-D-glucosamine 1-phosphate => UDP-N-acetyl-alpha-D-glucosamine. Reaction R00416. No gene is listed for this step.
(5) UDP-N-acetyl-alpha-D-glucosamine => UDP-N-acetyl-3-(1-carboxyvinyl)-D-glucosamine. Phosphoenolpyruvate + UDP-N-acetyl-alpha-D-glucosamine <=> UDP-N-acetyl-3-(1-carboxyvinyl)-D-glucosamine + Orthophosphate (R00660, EC 2.5.1.7). Catalysed by UDP-N-acetylglucosamine 1-carboxyvinyltransferase: murA (TPCCA_0029).
(6) UDP-N-acetyl-3-(1-carboxyvinyl)-D-glucosamine => UDP-N-acetylmuramate. UDP-N-acetylmuramate + NAD+ <=> UDP-N-acetyl-3-(1-carboxyvinyl)-D-glucosamine + NADH + H+ (R03191, EC 1.3.1.98). Catalysed by UDP-N-acetylmuramate dehydrogenase: murB (TPCCA_0090). Alternatively: UDP-N-acetylmuramate + NADP+ <=> UDP-N-acetyl-3-(1-carboxyvinyl)-D-glucosamine + NADPH + H+ (R03192, EC 1.3.1.98). Catalysed by UDP-N-acetylmuramate dehydrogenase: murB.

UDP-Glc biosynthesis, Glc => UDP-Glc (module M00549, partly present):
(1) alpha-D-Glucose => alpha-D-Glucose 6-phosphate. ATP + alpha-D-Glucose <=> ADP + alpha-D-Glucose 6-phosphate (R01786, EC 2.7.1.1). Catalysed by hexokinase: TPCCA_0505.
(2) alpha-D-Glucose 6-phosphate <=> D-Glucose 1-phosphate. D-Glucose 1-phosphate <=> alpha-D-Glucose 6-phosphate (R00959, EC 5.4.2.2). Catalysed by phosphoglucomutase: TPCCA_0642.
(3) D-Glucose 1-phosphate <=> UDP-glucose. Reaction R00289. No gene is listed for this step.

Further reactions:
- D-Mannose => D-Mannose 6-phosphate. ATP + D-Mannose <=> ADP + D-Mannose 6-phosphate (R01326, EC 2.7.1.1). Catalysed by hexokinase: TPCCA_0505.
- alpha-D-Galactose => alpha-D-Galactose 1-phosphate. ATP + alpha-D-Galactose <=> ADP + alpha-D-Galactose 1-phosphate (R01092, EC 2.7.1.6). Catalysed by galactokinase: galK (TPCCA_0418).
- D-Glucosamine => D-Glucosamine 6-phosphate. ATP + D-Glucosamine <=> ADP + D-Glucosamine 6-phosphate (R01961, EC 2.7.1.1). Catalysed by hexokinase: TPCCA_0505.
- alpha-D-Glucose 6-phosphate <=> beta-D-Fructose 6-phosphate (R02740, EC 5.3.1.9). Catalysed by glucose-6-phosphate isomerase: pgi (TPCCA_0475).
- alpha-D-Glucose 6-phosphate <=> D-Fructose 6-phosphate (R13199, EC 5.3.1.9). Catalysed by glucose-6-phosphate isomerase: pgi.
- D-Fructose => D-Fructose 6-phosphate. ATP + D-Fructose <=> ADP + D-Fructose 6-phosphate (R00760, EC 2.7.1.1). Catalysed by hexokinase: TPCCA_0505.
